Pathway: Pentose and glucuronate interconversions - Pseudarthrobacter chlorophenolicus
KEGG pathway ach00040
Organism: Pseudarthrobacter chlorophenolicus (Prokaryotes > Bacteria > Actinomycetota > Pseudarthrobacter)
Projected from a reference pathway through KEGG orthologs, so not all of it need apply to this organism.
Class: Metabolism > Carbohydrate metabolism

## Glucuronate degradation, glucuronate => pyruvate + glyceraldehyde-3P (module M00061, complete in this genome)
(1) D-Glucuronate <=> D-Fructuronate (R01482, EC 5.3.1.12). Catalysed by glucuronate isomerase: Achl_0787.
(2) D-Fructuronate <=> D-Mannonate. D-Mannonate + NAD+ <=> D-Fructuronate + NADH + H+ (R02454, EC 1.1.1.57). Catalysed by fructuronate reductase: Achl_0788, Achl_1006.
(3) D-Mannonate <=> 2-Dehydro-3-deoxy-D-gluconate. D-Mannonate <=> 2-Dehydro-3-deoxy-D-gluconate + H2O (R05606, EC 4.2.1.8). Catalysed by mannonate dehydratase: Achl_0790, Achl_1004.
(4) 2-Dehydro-3-deoxy-D-gluconate <=> 2-Dehydro-3-deoxy-6-phospho-D-gluconate. ATP + 2-Dehydro-3-deoxy-D-gluconate <=> ADP + 2-Dehydro-3-deoxy-6-phospho-D-gluconate (R01541, EC 2.7.1.45). Catalysed by 2-dehydro-3-deoxygluconokinase: Achl_1005.
(5) 2-Dehydro-3-deoxy-6-phospho-D-gluconate <=> Pyruvate + D-Glyceraldehyde 3-phosphate. 2-Dehydro-3-deoxy-6-phospho-D-gluconate <=> D-Glyceraldehyde 3-phosphate + Pyruvate (R05605, EC 4.1.2.14). Catalysed by 2-dehydro-3-deoxyphosphogluconate aldolase / (4S)-4-hydroxy-2-oxoglutarate aldolase: Achl_1007, Achl_3696.

## Further reactions
UDP-glucose <=> UDP-glucuronate. UDP-glucose + H2O + 2 NAD+ <=> UDP-glucuronate + 2 NADH + 2 H+ (R00286, EC 1.1.1.22). Catalysed by UDPglucose 6-dehydrogenase: Achl_1159.
Xylitol <=> D-Xylulose. Xylitol + NAD+ <=> D-Xylulose + NADH + H+ (R01896, EC 1.1.1.14). Catalysed by L-iditol 2-dehydrogenase: Achl_1714.
D-Xylulose <=> D-Xylulose 5-phosphate. ATP + D-Xylulose <=> ADP + D-Xylulose 5-phosphate (R01639, EC 2.7.1.17). Catalysed by xylulokinase: Achl_2176.
Pectin => Pectate. Pectin + n H2O <=> n Methanol + Pectate (R02362, EC 3.1.1.11). Catalysed by pectinesterase: Achl_0496, Achl_3820.
D-Glucose 1-phosphate => UDP-glucose. UTP + D-Glucose 1-phosphate <=> Diphosphate + UDP-glucose (R00289, EC 2.7.7.9). Catalysed by UTP--glucose-1-phosphate uridylyltransferase: Achl_2571, Achl_2907, Achl_2953.
D-Galacturonate <=> D-Tagaturonate (R01983, EC 5.3.1.12). Catalysed by glucuronate isomerase: Achl_0787.
L-Xylulose <=> L-Xylulose 1-phosphate. ATP + L-Xylulose <=> ADP + L-Xylulose 1-phosphate (R01902, EC 2.7.1.5). Catalysed by rhamnulokinase: Achl_3105.
L-Xylulose <=> L-Lyxose (R01906, EC 5.3.1.-). Catalysed by L-rhamnose isomerase / sugar isomerase: Achl_3107.
2,5-Dioxopentanoate => 2-Oxoglutarate. 2,5-Dioxopentanoate + NADP+ + H2O <=> 2-Oxoglutarate + NADPH + H+ (R00264, EC 1.2.1.26). Catalysed by 2,5-dioxopentanoate dehydrogenase: Achl_0350.
2,5-Dioxopentanoate => 2-Oxoglutarate. 2,5-Dioxopentanoate + NAD+ + H2O <=> 2-Oxoglutarate + NADH + H+ (R11768, EC 1.2.1.-). Catalysed by alpha-ketoglutaric semialdehyde dehydrogenase: Achl_3306.
D-Xylose <=> D-Xylulose (R01432, EC 5.3.1.5). Catalysed by xylose isomerase: Achl_2175.
Xylitol => D-Xylose. Xylitol + Oxygen <=> D-Xylose + Hydrogen peroxide (R07152, EC 1.1.3.41). Catalysed by alditol oxidase: Achl_0055.
Pectate => 4-(4-Deoxy-alpha-D-gluc-4-enuronosyl)-D-galacturonate. Pectate <=> 4-(4-Deoxy-alpha-D-gluc-4-enuronosyl)-D-galacturonate + Pectate (R02361, EC 4.2.2.2). Catalysed by pectate lyase: Achl_0495, Achl_0496, Achl_1178, Achl_3821.
D-Ribulose 5-phosphate <=> D-Xylulose 5-phosphate (R01529, EC 5.1.3.1). Catalysed by ribulose-phosphate 3-epimerase: Achl_1667.
D-Ribulose <=> D-Ribulose 5-phosphate. ATP + D-Ribulose <=> ADP + D-Ribulose 5-phosphate (R01526, EC 2.7.1.16). Catalysed by L-ribulokinase: Achl_0379.
L-Arabinose <=> L-Ribulose (R01761, EC 5.3.1.4). Catalysed by L-arabinose isomerase: Achl_0381.
L-Ribulose <=> L-Ribulose 5-phosphate. ATP + L-Ribulose <=> ADP + L-Ribulose 5-phosphate (R02439, EC 2.7.1.16). Catalysed by L-ribulokinase: Achl_0379.
L-Ribulose 5-phosphate <=> L-Xylulose 5-phosphate (R03244, EC 5.1.3.22). Catalysed by L-ribulose-5-phosphate 3-epimerase: Achl_3693.
L-Ribulose 5-phosphate <=> D-Xylulose 5-phosphate (R05850, EC 5.1.3.4). Catalysed by L-ribulose-5-phosphate 4-epimerase: Achl_0380.

## Compounds on the reference map, across all species
Pyruvate; 2-Oxoglutarate; UDP-glucose; D-Glucose 1-phosphate; Glycerone phosphate; Glycerol; UDP-glucuronate; D-Xylose; D-Glucuronate; D-Ribulose 5-phosphate; 2-Dehydro-3-deoxy-D-gluconate; D-Arabinose; D-Xylulose 5-phosphate; L-Arabinose; Glycolaldehyde; D-Ribulose; D-Xylulose; L-Xylulose; D-Galacturonate; Xylitol; 2,5-Dioxopentanoate; Pectate; Ribitol; D-Lyxose; D-Xylonate; L-Ribulose; D-Mannonate; L-Arabitol; D-Tagaturonate; 3-Dehydro-L-gulonate; Pectin; CDP-ribitol; L-Gulonate; D-Altronate; D-Fructuronate; D-Ribitol 5-phosphate; L-Ribulose 5-phosphate; L-Lyxose; D-Arabitol; D-Xylonolactone; Digalacturonate; L-Glyceraldehyde; D-Xylono-1,4-lactone; beta-D-Glucuronoside; L-Xylulose 5-phosphate; 2-Dehydro-3-deoxy-D-xylonate; 5-Dehydro-4-deoxy-D-glucuronate; (4S)-4,6-Dihydroxy-2,5-dioxohexanoate; (4R,5S)-4,5,6-Trihydroxy-2,3-dioxohexanoate; D-Glucuronate 1-phosphate; L-Xylonate; L-Lyxonate; 4-(4-Deoxy-alpha-D-gluc-4-enuronosyl)-D-galacturonate; L-Xylulose 1-phosphate; 3-Dehydro-L-gulonate 6-phosphate; L-Galactonate; 2-Dehydro-3-deoxy-L-galactonate; D-Ribulose 1-phosphate; 4-Deoxy-L-threo-hex-4-enopyranuronate

## Modules complete in this genome
Glucuronate degradation, glucuronate => pyruvate + glyceraldehyde-3P (M00061)

## Related pathways
Glycolysis / Gluconeogenesis; Citrate cycle (TCA cycle); Pentose phosphate pathway; Galactose metabolism; Ascorbate and aldarate metabolism; Amino sugar and nucleotide sugar metabolism; Glycerolipid metabolism; Inositol phosphate metabolism; Riboflavin metabolism
